One subsystem of Path2Models BMID000000140961, a genome-scale metabolic model of Burkholderia multivorans (strain ATCC 17616 / 249): 3 reactions and 10 genes.
The model assigns no subsystems; reactions are grouped by the KEGG pathway of their KEGG reaction, so a group may be only a fragment of its pathway. Arrows are two-way because the pipeline did not curate directions.

1. ATP:D-glucose 6-phosphotransferase, EC 2.7.1.1, 2.7.1.2
   H(+) + beta-D-glucose 6-phosphate(2-) + ADP <=> ATP + D-glucopyranose  (intracellular)
   Genes: Bmul_2433

2. FMNH2:NADP+ oxidoreductase, EC 1.5.1.-, 1.5.1.29, 1.5.1.38, 1.5.1.39
   2 H(+) + flavin mononucleotide + NADPH <=> FMNH2 + NADP(+)  (intracellular)
   Genes: Bmul_3481 or Bmul_6104 or MetaCyc_GIYO_6258_MONOMER or MetaCyc_GIYO_5798_MONOMER or MetaCyc_GIYO_5836_MONOMER or MetaCyc_GIYO_5354_MONOMER or MetaCyc_GIYO_927_MONOMER or MetaCyc_GIYO_5032_MONOMER or MetaCyc_GIYO_5423_MONOMER

3. FMNH2:NAD+ oxidoreductase, EC 1.5.1.-, 1.5.1.29, 1.5.1.39, 1.5.1.41, 1.5.1.42
   2 H(+) + NADH(2-) + flavin mononucleotide <=> FMNH2 + NAD(+)  (intracellular)
   Genes: Bmul_3481 or Bmul_6104

Subsystem: Butirosin and neomycin biosynthesis